Lipoprotein biosynthesis (signal peptide cleavage) in Trueperella bernardiae

Class: Protein modification. Proteins placed by automatic annotation (unreviewed entries).

Other members. Genes: lspA (AQZ59_00127, A0A0W1KLE0)
